MapMan bin: RNA biosynthesis > RNA polymerase II-dependent transcription > transcription initiation > SNAP snRNA transcription factor complex
Species: Lotus japonicus
Database: MapMan bin assignment (PLAZA 5.0)
Identifier: 15.3.3.7
Parent bin: RNA biosynthesis > RNA polymerase II-dependent transcription > transcription initiation
Child terms with annotated genes: RNA biosynthesis > RNA polymerase II-dependent transcription > transcription initiation > SNAP snRNA transcription factor complex > component SNAPC1 (3); RNA biosynthesis > RNA polymerase II-dependent transcription > transcription initiation > SNAP snRNA transcription factor complex > component SNAPC3/SRD2 (2); RNA biosynthesis > RNA polymerase II-dependent transcription > transcription initiation > SNAP snRNA transcription factor complex > component SNAPC4 (1)

RNA biosynthesis > RNA polymerase II-dependent transcription > transcription initiation > SNAP snRNA transcription factor complex > component SNAPC1 (3):
Lj3g0021552, Lj3g0009396, Lj4g0025213

RNA biosynthesis > RNA polymerase II-dependent transcription > transcription initiation > SNAP snRNA transcription factor complex > component SNAPC3/SRD2 (2):
- Lj6g0004292
- Lj4g0012990

RNA biosynthesis > RNA polymerase II-dependent transcription > transcription initiation > SNAP snRNA transcription factor complex > component SNAPC4 (1):
Lj2g0017806
